# Photosynthesis > photophosphorylation > photosystem II > PS-II complex > oxygen-evolving center (OEC) extrinsic components

Organism: Ananas comosus
Source: MapMan bin assignment (PLAZA 5.0)

Photosynthesis > photophosphorylation > photosystem II > PS-II complex > oxygen-evolving center (OEC) extrinsic components > component OEC33/PsbO (1):
LOC109714765

Photosynthesis > photophosphorylation > photosystem II > PS-II complex > oxygen-evolving center (OEC) extrinsic components > component OEC23/PsbP (3):
- Aco002227
- Aco008684
- Aco028211

Photosynthesis > photophosphorylation > photosystem II > PS-II complex > oxygen-evolving center (OEC) extrinsic components > component OEC16/PsbQ (1):
Aco027695

Identifier: 1.1.1.2.2
Parent bin: Photosynthesis > photophosphorylation > photosystem II > PS-II complex
Child terms with annotated genes: Photosynthesis > photophosphorylation > photosystem II > PS-II complex > oxygen-evolving center (OEC) extrinsic components > component OEC33/PsbO (1); Photosynthesis > photophosphorylation > photosystem II > PS-II complex > oxygen-evolving center (OEC) extrinsic components > component OEC23/PsbP (3); Photosynthesis > photophosphorylation > photosystem II > PS-II complex > oxygen-evolving center (OEC) extrinsic components > component OEC16/PsbQ (1)
